# Cytoskeleton organisation > actin and tubulin folding > CCT chaperonin folding complex > subunit beta (CCT2)

Organism: Physcomitrium patens
Source: MapMan bin assignment (PLAZA 5.0)

Genes assigned to this bin (2):
- LOC112281999 (T-complex protein 1 subunit beta)
- LOC112283349 (T-complex protein 1 subunit beta)

Identifier: 20.3.1.2
Parent bin: Cytoskeleton organisation > actin and tubulin folding > CCT chaperonin folding complex
